Transport in Tangfeifania diversioriginum DSM 27063
Subsystem of EMBL GEMs Tangfeifania diversioriginum DSM 27063, a genome-scale metabolic model of Tangfeifania diversioriginum DSM 27063. It holds 63 reactions and 31 genes.
The model file names no subsystems; reactions are grouped by the subsystem or pathway that their identifiers have in BiGG, VMH, KEGG or MetaCyc, so a group may be only a fragment of its pathway.

1. 2 Phosphoglycolate transport inout via proton symport
   H+ [extracellular space] + 2-Phosphoglycolate [extracellular space] <=> 2-Phosphoglycolate [cytosol] + H+ [cytosol]

2. L arabinitol transport via passive diffusion
   L Arabinitol [extracellular space] <=> L Arabinitol [cytosol]

3. Adenosine transport in via proton symport
   Adenosine [extracellular space] + H+ [extracellular space] => Adenosine [cytosol] + H+ [cytosol]
   Genes: WP_073171303.1

4. Agmatine/putrescine antiporter (periplasm)
   Putrescine [cytosol] + Agmatine [periplasm] <=> Agmatine [cytosol] + Putrescine [periplasm]
   Genes: WP_073168606.1

5. L-arabinose transport via proton symport
   L-Arabinose [extracellular space] + H+ [extracellular space] <=> L-Arabinose [cytosol] + H+ [cytosol]
   Genes: WP_073167054.1

6. L aspartate reversible transport via proton symport
   L-Aspartate [extracellular space] + H+ [extracellular space] <=> L-Aspartate [cytosol] + H+ [cytosol]
   Genes: WP_083578075.1

7. Cadminum transport out via antiport
   Cadmium [cytosol] + H+ [extracellular space] + Potassium [extracellular space] => H+ [cytosol] + Potassium [cytosol] + Cadmium [extracellular space]
   Genes: WP_073172005.1

8. Citrate transport in via Ni complex
   Citrate [extracellular space] + H+ [extracellular space] + Nickel [extracellular space] => Citrate [cytosol] + H+ [cytosol] + Nickel [cytosol]

9. Cobalt (Co+2) transport via diffusion (extracellular to cytoplasm)
   Co2+ [cytosol] <=> Co2+ [extracellular space]
   Genes: WP_073173806.1

10. Copper export via ATPase, EC 3.6.3.4
   ATP [cytosol] + Cu2+ [cytosol] + H2O [cytosol] => ADP [cytosol] + H+ [cytosol] + Phosphate [cytosol] + Cu2+ [extracellular space]
   Genes: WP_073164270.1 or WP_083578280.1

11. Cys Gly transport in via symport
   Cys-Gly [extracellular space] + H+ [extracellular space] => Cys-Gly [cytosol] + H+ [cytosol]

12. Cytidine transport in via proton symport
   Cytidine [extracellular space] + H+ [extracellular space] => Cytidine [cytosol] + H+ [cytosol]
   Genes: WP_073171303.1

13. D-alanine transport via proton symport
   D-Alanine [extracellular space] + H+ [extracellular space] <=> D-Alanine [cytosol] + H+ [cytosol]
   Genes: WP_073165608.1

14. Dodecanoate transport via proton symport
   Dodecanoate (n-C12:0) [periplasm] + H+ [periplasm] => Dodecanoate (n-C12:0) [cytosol] + H+ [cytosol]

15. Dihydroxyacetone transport via facilitated diffusion
   Dihydroxyacetone [extracellular space] <=> Dihydroxyacetone [cytosol]

16. D-serine transport via proton symport
   H+ [extracellular space] + D-Serine [extracellular space] <=> H+ [cytosol] + D-Serine [cytosol]
   Genes: WP_073165608.1

17. Iron (II) transport via ABC system
   ATP [cytosol] + H2O [cytosol] + Fe2+ [extracellular space] => ADP [cytosol] + Fe2+ [cytosol] + H+ [cytosol] + Phosphate [cytosol]
   Genes: WP_073167636.1 or WP_073169802.1

18. D-fructose transport in via proton symport (periplasm)
   D-Fructose [periplasm] + H+ [periplasm] => D-Fructose [cytosol] + H+ [cytosol]
   Genes: WP_073167054.1

19. D galactose transport in via proton symport
   D-Galactose [extracellular space] + H+ [extracellular space] => D-Galactose [cytosol] + H+ [cytosol]
   Genes: WP_073166732.1 or WP_073167054.1

20. Galactitol transport via PEP:Pyr PTS
   Phosphoenolpyruvate [cytosol] + Galactitol [extracellular space] => Galactitol 1-phosphate [cytosol] + Pyruvate [cytosol]

21. Glucomannan transport via ABC system
   ATP [cytosol] + H2O [cytosol] + Glucomannan (n=4 repeat units, glc beta-1,4 man) [extracellular space] => ADP [cytosol] + H+ [cytosol] + Phosphate [cytosol] + Glucomannan (n=4 repeat units, glc beta-1,4 man) [cytosol]

22. Glucomannan transport via ABC system
   ATP [cytosol] + H2O [cytosol] + Glucomannan (n=6 repeat units, glc beta-1,4 man) [extracellular space] => ADP [cytosol] + H+ [cytosol] + Phosphate [cytosol] + Glucomannan (n=6 repeat units, glc beta-1,4 man) [cytosol]

23. D gluconate transport via proton symport
   H+ [extracellular space] + D Gluconate [extracellular space] => H+ [cytosol] + D Gluconate [cytosol]
   Genes: WP_073170871.1

24. D-gluconate transport via proton symport, reversible
   D-Gluconate [extracellular space] + H+ [extracellular space] <=> D-Gluconate [cytosol] + H+ [cytosol]
   Genes: WP_073170871.1

25. L-glutamate transport via ABC system, EC 3.6.3.21
   ATP [cytosol] + H2O [cytosol] + L-Glutamate [extracellular space] => ADP [cytosol] + L-Glutamate [cytosol] + H+ [cytosol] + Phosphate [cytosol]
   Genes: WP_073165215.1 and WP_073168931.1

26. L glutamate transport via proton symport  reversible
   L-Glutamate [extracellular space] + H+ [extracellular space] <=> L-Glutamate [cytosol] + H+ [cytosol]
   Genes: WP_083578075.1

27. Glucan transport via ATP transporter
   ATP [cytosol] + H2O [cytosol] + Beta-1,3/1,4-glucan (Barley, n=6, Glc beta1->3,4 Glc) [extracellular space] => ADP [cytosol] + H+ [cytosol] + Phosphate [cytosol] + Beta-1,3/1,4-glucan (Barley, n=6, Glc beta1->3,4 Glc) [cytosol]

28. Glucan transport via ATP transporter
   ATP [cytosol] + H2O [cytosol] + Beta-1,3/1,4-glucan (Barley, n=4, Glc beta1->3,4 Glc) [extracellular space] => ADP [cytosol] + H+ [cytosol] + Phosphate [cytosol] + Beta-1,3/1,4-glucan (Barley, n=4, Glc beta1->3,4 Glc) [cytosol]

29. Glycine betaine transport via ABC system
   ATP [cytosol] + H2O [cytosol] + Glycine betaine [extracellular space] => ADP [cytosol] + Glycine betaine [cytosol] + H+ [cytosol] + Phosphate [cytosol]
   Genes: WP_073165109.1 and WP_073165111.1 and WP_073165114.1

30. Glycine betaine transport via proton symport, reversible
   Glycine betaine [extracellular space] + H+ [extracellular space] <=> Glycine betaine [cytosol] + H+ [cytosol]
   Genes: WP_073168268.1

31. Glycerol transport via uniport (facilitated diffusion)
   Glycerol [extracellular space] => Glycerol [cytosol]
   Genes: WP_073163838.1

32. Hexadecanoate transport via proton symport
   H+ [periplasm] + Hexadecanoate (n-C16:0) [periplasm] => H+ [cytosol] + Hexadecanoate (n-C16:0) [cytosol]
   Genes: WP_073168281.1

33. Indoleacetaldehyde transport  extracellular
   Indole 3 acetaldehyde [cytosol] <=> Indole 3 acetaldehyde [extracellular space]

34. Inositol transport in via proton symport
   H+ [extracellular space] + Myo-Inositol [extracellular space] <=> H+ [cytosol] + Myo-Inositol [cytosol]
   Genes: WP_073167630.1

35. Potassium transport via uniport (facilitated diffusion)
   Potassium [extracellular space] => Potassium [cytosol]
   Genes: WP_073168439.1

36. L-leucine transport in via sodium symport
   L-Leucine [periplasm] + Sodium [periplasm] <=> L-Leucine [cytosol] + Sodium [cytosol]

37. Laminoribiose transport via ABC-transporter
   ATP [cytosol] + H2O [cytosol] + Laminaribiose [extracellular space] => ADP [cytosol] + H+ [cytosol] + Phosphate [cytosol] + Laminaribiose [cytosol]

38. Malate HNa lactate antiporter
   L-Lactate [cytosol] + Sodium [cytosol] + 2 H+ [extracellular space] + L-Malate [extracellular space] => 2 H+ [cytosol] + L-Malate [cytosol] + L-Lactate [extracellular space] + Sodium [extracellular space]
   Genes: WP_073167300.1

39. MALTHPabc
   ATP [cytosol] + H2O [cytosol] + Maltoheptaose [extracellular space] => ADP [cytosol] + H+ [cytosol] + Maltoheptaose [cytosol] + Phosphate [cytosol]

40. Maltohexaose transport via ABC system
   ATP [cytosol] + H2O [cytosol] + Maltohexaose [extracellular space] => ADP [cytosol] + H+ [cytosol] + Maltohexaose [cytosol] + Phosphate [cytosol]

41. Maltotriose transport via ABC system, EC 3.6.3
   ATP [cytosol] + H2O [cytosol] + Maltotriose [extracellular space] => ADP [cytosol] + H+ [cytosol] + Maltotriose [cytosol] + Phosphate [cytosol]

42. Mannotetraose transport via ABC transporter
   ATP [cytosol] + H2O [cytosol] + Mannotetraose [extracellular space] => ADP [cytosol] + H+ [cytosol] + Phosphate [cytosol] + Mannotetraose [cytosol]

43. Magnesium transport in/out via permease (no H+)
   Magnesium [extracellular space] => Magnesium [cytosol]
   Genes: WP_073173133.1 or WP_073173806.1

44. Manganese transport via ABC system, EC 3.6.3.35
   ATP [cytosol] + H2O [cytosol] + Mn2+ [extracellular space] => ADP [cytosol] + H+ [cytosol] + Mn2+ [cytosol] + Phosphate [cytosol]
   Genes: WP_073169076.1 and WP_073169178.1 and WP_083578198.1

45. Mannitol transport via PEP:Pyr PTS
   Phosphoenolpyruvate [cytosol] + D-Mannitol [extracellular space] => D-Mannitol 1-phosphate [cytosol] + Pyruvate [cytosol]

46. Manganese transport in via proton symport
   H+ [extracellular space] + Mn2+ [extracellular space] => H+ [cytosol] + Mn2+ [cytosol]
   Genes: WP_073168180.1

47. Ammonia ireversible transport (periplasm)
   H+ [periplasm] + Ammonium [periplasm] => H+ [cytosol] + Ammonium [cytosol]
   Genes: WP_073170369.1

48. Nitrite transport in via proton symport, reversible
   H+ [extracellular space] + Nitrite [extracellular space] <=> H+ [cytosol] + Nitrite [cytosol]

49. O-antigen unit (O5) translocase
   H+ [periplasm] + Undecaprenyl diphosphate galactose-rhamnose-mannose-abequose-acetyl [cytosol] => H+ [cytosol] + Undecaprenyl diphosphate galactose-rhamnose-mannose-abequose-acetyl [periplasm]

50. O-antigen unit (O5) translocase
   Undecaprenyl diphosphate galactose-rhamnose-mannose-abequose-acetyl [periplasm] => Undecaprenyl diphosphate galactose-rhamnose-mannose-abequose-acetyl [extracellular space]

51. Octadecanoate transport via proton symport
   H+ [periplasm] + Octadecanoate (n-C18:0) [periplasm] => H+ [cytosol] + Octadecanoate (n-C18:0) [cytosol]

52. Pdima translocase
   Phthiocerol dimycocerosate A (Mtb) [cytosol] => Phthiocerol dimycocerosate A (Mtb) [extracellular space]

53. L-proline transport via ABC system
   ATP [cytosol] + H2O [cytosol] + L-Proline [extracellular space] => ADP [cytosol] + H+ [cytosol] + Phosphate [cytosol] + L-Proline [cytosol]
   Genes: WP_073165109.1 and WP_073165111.1 and WP_073165114.1

54. Raffinose transport in via proton symport
   H+ [extracellular space] + Raffinose [extracellular space] => H+ [cytosol] + Raffinose [cytosol]

55. Sulfur diffusion
   Sulfur [extracellular space] <=> Sulfur [cytosol]
   Genes: none (spontaneous)

56. Thymidine transport in via proton symport
   H+ [extracellular space] + Thymidine [extracellular space] => H+ [cytosol] + Thymidine [cytosol]
   Genes: WP_073171303.1

57. Trehalose transport via PEP:Pyr PTS, EC 2.7.1.69
   Phosphoenolpyruvate [cytosol] + Trehalose [extracellular space] => Pyruvate [cytosol] + Alpha,alpha'-Trehalose 6-phosphate [cytosol]

58. Tetradecanoate transport via proton symport
   H+ [periplasm] + Tetradecanoate (n-C14:0) [periplasm] => H+ [cytosol] + Tetradecanoate (n-C14:0) [cytosol]

59. Xylotriose ABC transport
   ATP [cytosol] + H2O [cytosol] + Xylotriose [extracellular space] => ADP [cytosol] + H+ [cytosol] + Phosphate [cytosol] + Xylotriose [cytosol]

60. Xylobiose ABC transport
   ATP [cytosol] + H2O [cytosol] + Xylobiose [extracellular space] => ADP [cytosol] + H+ [cytosol] + Phosphate [cytosol] + Xylobiose [cytosol]

61. D-xylose transport in via proton symport
   H+ [extracellular space] + D-Xylose [extracellular space] => H+ [cytosol] + D-Xylose [cytosol]
   Genes: WP_073165520.1 or WP_073167054.1

62. Zinc transport out via antiport
   Zinc [cytosol] + H+ [extracellular space] + Potassium [extracellular space] => H+ [cytosol] + Potassium [cytosol] + Zinc [extracellular space]
   Genes: WP_073172005.1

63. Zinc transport via ABC system, EC 3.6.3.5
   ATP [cytosol] + H2O [cytosol] + Zinc [extracellular space] => ADP [cytosol] + H+ [cytosol] + Phosphate [cytosol] + Zinc [cytosol]
   Genes: WP_073169076.1 and WP_073169178.1 and WP_083578198.1